Organism: Zostera marina
Source: MapMan bin assignment (PLAZA 5.0)

Genes assigned to this bin (1):
- Zosma05g28010

MapMan bin: Photosynthesis > photophosphorylation > photosystem II > repair and reassembly cycle > protease (FtsH1/5)
Identifier: 1.1.1.4.1
Parent bin: Photosynthesis > photophosphorylation > photosystem II > repair and reassembly cycle
